Lysine biosynthesis in unclassified Clostridiales 1 (metagenomic species pangenome msp_1082)
Subsystem of Gut microbiome atlas model msp_1082, a genome-scale metabolic model of unclassified Clostridiales 1 (metagenomic species pangenome msp_1082). It holds 10 reactions.
The model file names no subsystems; reactions are grouped by the subsystem or pathway that their identifiers have in BiGG, VMH, KEGG or MetaCyc, so a group may be only a fragment of its pathway.

- H2O + N-acetyl-LL-2,6-diaminopimelate → Acetate + LL-2,6-Diaminopimelate in the cytosol. N6-Acetyl-LL-2,6-diaminoheptanedioate amidohydrolase (EC 3.5.1.47), no gene assigned.
- H2O + N-Succinyl-L-2,6-diaminopimelate ⇌ Succinate + LL-2,6-Diaminopimelate in the cytosol. N-Succinyl-LL-2,6-diaminoheptanedioate amidohydrolase (EC 3.5.1.18), no gene assigned.
- LL-2,6-Diaminopimelate ⇌ meso-2,6-Diaminopimelate in the cytosol. LL-2,6-Diaminoheptanedioate 2-epimerase (EC 5.1.1.7), no gene assigned.
- ATP + meso-2,6-Diaminopimelate + UDP-N-acetylmuramoyl-L-alanyl-D-glutamate → ADP + Phosphate + H+ + UDP-N-acetylmuramoyl-L-alanyl-D-gamma-glutamyl-meso-2-6-diaminopimelate in the cytosol. UDP-N-acetylmuramoyl-L-alanyl-D-glutamate:meso-2,6- (EC 6.3.2.13), no gene assigned.
- ATP + Ala-Ala + UDP-N-acetylmuramoyl-L-alanyl-D-gamma-glutamyl-meso-2-6-diaminopimelate → ADP + Phosphate + H+ + UDP-N-acetylmuramoyl-L-alanyl-D-glutamyl-6-carboxy-L-lysyl-D-alanyl- D-alanine in the cytosol. UDP-N-acetylmuramoyl-L-alanyl-D-glutamyl-meso-2,6- (EC 6.3.2.10, 6.3.2.15), no gene assigned.
- 2-Oxoglutarate + LL-2,6-Diaminopimelate → H2O + L-Glutamate + H+ + tetrahydrodipicolinate in the cytosol. LL-2,6-diaminoheptanedioate:2-oxoglutarate aminotransferase (EC 2.6.1.83), no gene assigned.
- 2-Oxoglutarate + N-acetyl-LL-2,6-diaminopimelate ⇌ L-Glutamate + L-2-Acetamido-6-oxopimelate in the cytosol. Acetyl-L,L-diaminopimelate aminotransferase (EC 2.6.1.-), no gene assigned.
- H2O + Acetyl-CoA + tetrahydrodipicolinate ⇌ CoA + L-2-Acetamido-6-oxopimelate in the cytosol. Acetyl-CoA:L-2,3,4,5-tetrahydrodipicolinate N2-acetyltransferase (EC 2.3.1.89), no gene assigned.
- NAD + tetrahydrodipicolinate ⇌ NADH + H+ + Dihydrodipicolinate in the cytosol. 2,3,4,5-Tetrahydrodipicolinate:NAD+ oxidoreductase (EC 1.3.1.26), no gene assigned.
- NADP + tetrahydrodipicolinate ⇌ NADPH + H+ + Dihydrodipicolinate in the cytosol. 2,3,4,5-Tetrahydrodipicolinate:NADP+ oxidoreductase (EC 1.3.1.26), no gene assigned.